Fatty acid biosynthesis in Aequorivita aquimaris

Class: Lipid metabolism. Proteins placed by automatic annotation (unreviewed entries).

Member: beta-ketoacyl-[acyl-carrier-protein] synthase III (EC 2.3.1.180). Genes: fabH (LS48_14370, A0A137REH3), fabH (LS48_04700, A0A137RKI3)
  malonyl-[ACP] + acetyl-CoA + H(+) = 3-oxobutanoyl-[ACP] + CO2 + CoA [RHEA:12080]
Member: 3-oxoacyl-[acyl-carrier-protein] reductase (EC 1.1.1.100). Genes: LS48_13150 (A0A137REZ2)
  a (3R)-hydroxyacyl-[ACP] + NADP(+) = a 3-oxoacyl-[ACP] + NADPH + H(+) [RHEA:17397]
Member: beta-ketoacyl-[acyl-carrier-protein] synthase I (EC 2.3.1.41); beta-ketoacyl-[acyl-carrier-protein] synthase II (EC 2.3.1.179). Genes: LS48_04975 (A0A137RKM7)
  a fatty acyl-[ACP] + malonyl-[ACP] + H(+) = a 3-oxoacyl-[ACP] + holo-[ACP] + CO2 [RHEA:22836]
  (9Z)-hexadecenoyl-[ACP] + malonyl-[ACP] + H(+) = 3-oxo-(11Z)-octadecenoyl-[ACP] + holo-[ACP] + CO2 [RHEA:55040]
Other members. Genes: acpP (LS48_03165, A0A137RJS5), LS48_04705 (A0A137RKI0), acpP (LS48_04980, A0A137RKM4)
